One subsystem of EMBL GEMs Sulfurospirillum multivorans DSM 12446, a genome-scale metabolic model of Sulfurospirillum multivorans DSM 12446: 18 reactions and 12 genes.
The model file names no subsystems; reactions are grouped by the subsystem or pathway that their identifiers have in BiGG, VMH, KEGG or MetaCyc, so a group may be only a fragment of its pathway.

- H2O + Three disacharide linked murein units (tetrapeptide crosslinked tetrapeptide (A2pm->D-ala) & tetrapeptide corsslinked tetrapeptide (A2pm->D-ala)) (middle of chain) -> Three disacharide linked murein units (tetrapeptide crosslinked tetrapeptide (A2pm->D-ala), one uncrosslinked tetrapaptide) (middle of chain) in the periplasm. Murein D,D-endopeptidase (murein4px4px4p) (periplasm), no gene assigned.
- Three disacharide linked murein units (tetrapeptide crosslinked tetrapeptide (A2pm->D-ala), one uncrosslinked tetrapaptide) (middle of chain) -> N-Acetyl-D-glucosamine(anhydrous)N-Acetylmuramyl-tetrapeptide + Two disacharide linked murein units, tetrapeptide corsslinked tetrapeptide (A2pm->D-ala) (middle of chain) in the periplasm. Murein lytic transglycosylase (murein4px4p4p) (periplasm), encoded by WP_025344035.1 or WP_025346046.1.
- N-Acetyl-D-glucosamine(anhydrous)N-Acetylmuramyl-tetrapeptide + H2O -> D-Alanine + N-Acetyl-D-glucosamine(anhydrous)N-Acetylmuramyl-tripeptide in the periplasm. N-Acetyl-D-glucosamine(anhydrous)N-Acetylmuramyl-tetrapeptide L,D-carboxypeptidase (periplasmic), no gene assigned.
- N-Acetyl-D-glucosamine(anhydrous)N-Acetylmuramyl-tripeptide + H2O -> L-alanine-D-glutamate-meso-2,6-diaminoheptanedioate + N-Acetyl-D-glucosamine(anhydrous)N-Acetylmuramic acid in the periplasm. N-Acetyl-D-glucosamine(anhydrous)N-Acetylmuramyl-tripeptide amidase (periplasm), no gene assigned.
- N-Acetyl-D-glucosamine(anhydrous)N-Acetylmuramyl-tetrapeptide [periplasm] + H+ [periplasm] -> N-Acetyl-D-glucosamine(anhydrous)N-Acetylmuramyl-tetrapeptide [cytosol] + H+ [cytosol]. GlcNAc-anhMurNAc tetrapeptide transport in via proton symport (periplasm), no gene assigned.
- N-Acetyl-D-glucosamine(anhydrous)N-Acetylmuramyl-tetrapeptide + H2O -> N-Acetyl-D-glucosamine + 1,6-anhydrous-N-Acetylmuramyl-tetrapeptide in the cytosol. N-Acetyl-D-glucosamine(anhydrous)N-Acetylmuramyl-tetrapeptide beta -1,4-N-acetylglucosaminidase, encoded by WP_038533919.1 or WP_084613168.1.
- N-Acetyl-D-glucosamine + ATP -> N-Acetyl-D-glucosamine 6-phosphate + ADP + H+ in the cytosol. N-acetylglucosamine kinase (EC 2.7.1.59), no gene assigned.
- 1,6-anhydrous-N-Acetylmuramyl-tetrapeptide + H2O -> D-Alanine + 1,6-anhydrous-N-Acetylmuramyl-tripeptide in the cytosol. Anhydrous-N-Acetylmuramyl-tetrapeptide L,D-carboxypeptidase, no gene assigned.
- 1,6-anhydrous-N-Acetylmuramyl-tripeptide + H2O -> L-alanine-D-glutamate-meso-2,6-diaminoheptanedioate + 1,6-anhydrous-N-Acetylmuramate in the cytosol. Anhydrous-N-Acetylmuramyl-tripeptide amidase, no gene assigned.
- L-alanine-D-glutamate-meso-2,6-diaminoheptanedioate + H2O -> Meso-2,6-Diaminoheptanedioate + L-alanine-D-glutamate in the cytosol. L-alanyl-gamma-D-glutamyl-meso-diaminopimelate hydrolase, no gene assigned.
- L-alanine-D-glutamate <-> L-alanine-L-glutamate in the cytosol. L-alanyl-gamma-glutamate epimerase (EC 5.1.1.20), no gene assigned.
- L-alanine-L-glutamate + H2O -> L-Alanine + L-Glutamate in the cytosol. L-alanyl-gamma-L-glutamate peptidase (EC 3.4.13.18), encoded by WP_025345050.1.
- L-alanine-D-glutamate-meso-2,6-diaminoheptanedioate + ATP + UDP-N-acetylmuramate -> ADP + H+ + Phosphate + UDP-N-acetylmuramoyl-L-alanyl-D-gamma-glutamyl-meso-2,6-diaminopimelate in the cytosol. UDP-N-acetylmuramate:L-alanyl-gamma-D-glutamyl-meso-diaminopimelate ligase, no gene assigned.
- 1,6-anhydrous-N-Acetylmuramate + ATP + H2O -> N-acetylmuramate 6-phosphate + ADP + H+ in the cytosol. 1,6-anhydrous-N-Acetylmuramate kinase, no gene assigned.
- H2O + Two disacharide linked murein units, tetrapeptide corsslinked tetrapeptide (A2pm->D-ala) (middle of chain) -> Two linked disacharide tetrapeptide murein units (uncrosslinked, middle of chain) in the periplasm. Murein D,D-endopeptidase (murein4px4p) (periplasm), no gene assigned.
- Two linked disacharide tetrapeptide murein units (uncrosslinked, middle of chain) -> 2 N-Acetyl-D-glucosamine(anhydrous)N-Acetylmuramyl-tetrapeptide in the periplasm. Murein lytic transglycosylase (murein4p4p) (periplasm), encoded by WP_025344035.1 or WP_025346046.1.
- H2O + Two disacharide linked murein units, pentapeptide corsslinked tripeptide (A2pm->A2pm) (middle of chain) -> Two linked disacharide pentapeptide and tripeptide murein units (uncrosslinked, middle of chain) in the periplasm. Murein L,D-endopeptidase (murein5px3p) (periplasm), encoded by WP_025343516.1 or WP_025343569.1 or WP_025344243.1 or WP_025344548.1 or WP_025345330.1 or WP_025345356.1 or WP_084613101.1.
- Two linked disacharide tetrapeptide and tripeptide murein units (uncrosslinked, middle of chain) -> N-Acetyl-D-glucosamine(anhydrous)N-Acetylmuramyl-tripeptide + N-Acetyl-D-glucosamine(anhydrous)N-Acetylmuramyl-tetrapeptide in the periplasm. Murein lytic transglycosylase (murein4p3p) (periplasm), encoded by WP_025344035.1 or WP_025346046.1.

Genes: WP_038533919.1, WP_084613168.1, WP_025345050.1, WP_025343516.1, WP_025343569.1, WP_025344243.1, WP_025344548.1, WP_025345330.1, WP_025345356.1, WP_084613101.1, WP_025344035.1, WP_025346046.1

Subsystem: Murein Recycling